Nitrate reduction (assimilation) in Aureococcus anophagefferens

Class: Nitrogen metabolism. Proteins placed by automatic annotation (unreviewed entries).

Other members. Genes: NII2 (AURANDRAFT_37238, F0Y6U7)
